Cell wall organisation > cell wall proteins > hydroxyproline-rich glycoprotein activities
Punica granatum, MapMan bin assignment (PLAZA 5.0)

Identifier: 21.4.1
Parent bin: Cell wall organisation > cell wall proteins
Child terms with annotated genes: Cell wall organisation > cell wall proteins > hydroxyproline-rich glycoprotein activities > arabinogalactan-protein activities (55); Cell wall organisation > cell wall proteins > hydroxyproline-rich glycoprotein activities > proline-rich protein activities (2); Cell wall organisation > cell wall proteins > hydroxyproline-rich glycoprotein activities > extensin activities (11)

Cell wall organisation > cell wall proteins > hydroxyproline-rich glycoprotein activities > arabinogalactan-protein activities (55):
PGR004G1450, PGR042G2279, PGR083G1878, PGR142G1080, PGR119G1823, PGR142G2240, PGR102G2431, PGR119G1076, PGR119G0385, PGR102G1665, PGR119G0253, PGR083G0392, PGR004G2834, PGR004G1936, PGR042G1375, PGR042G1067, PGR119G2126, PGR044G1959, PGR031G3350, PGR004G0012, PGR044G0698, PGR004G2844, PGR042G1825, PGR102G2600, PGR119G2389,
PGR004G2825, PGR031G2991, PGR044G2182, PGR142G1155, PGR044G1435, PGR119G0434, PGR129G0006, PGR031G2329, PGR142G1112, PGR102G2795, PGR142G3103, PGR031G0548, PGR102G2404, PGR031G2307, PGR044G0362, PGR042G2270, PGR004G1647, PGR044G1393, PGR142G0887, PGR004G1559, PGR004G0311, PGR042G2985, PGR102G1038, PGR102G0802, PGR102G1670,
PGR102G3238, PGR042G2726, PGR119G0014, PGR044G0458, PGR004G2862

Cell wall organisation > cell wall proteins > hydroxyproline-rich glycoprotein activities > proline-rich protein activities (2):
PGR003G0002, PGR044G0723

Cell wall organisation > cell wall proteins > hydroxyproline-rich glycoprotein activities > extensin activities (11):
PGR004G0101 PGR042G0643 PGR042G1333 PGR083G0320 PGR083G2241 PGR083G2270 PGR083G2816 PGR142G2051 PGR142G2671 PGR142G3229 PGR142G4156
